Organism: Cyanidioschyzon merolae

Inferred computationally, by protein orthology, from the curated rice pathway; names of forms and residue numbers follow that pathway's proteins.

Steps (the source gives no order):

1. Formation of L-Gln from L-Glu in cytosol
Equation: NH3 + ATP + L-Glu => ADP + L-Gln + Pi
Location: cytosol
Catalysed by: CYME_CMI233C, glutamine synthetase activity (EC 6.3.1.2)
Where:
  L-Glu = L-glutamate(1-)
  L-Gln = L-glutamine zwitterion
Leads on, in another pathway, to: L-glutamine+2-oxaloglutarate+ 2 reduced ferredoxins->2 L-glutamate+2 oxidized ferredoxins

2. nitrate reductase (NADH)
Equation: H+ + NADH + NO3- => H2O + NAD+ + Nitrite
Location: cytosol
Catalysed by: CYME_CMG019C, nitrate reductase (NADH) activity (EC 1.7.1.1)
Where:
  NO3- = nitrate

Genes (2): CYME_CMG019C, CYME_CMI233C

Pathway: Nitrate assimilation
Plant Reactome R-CME-1119291; GO: nitrate assimilation (GO:0042128)

Part of: Inorganic nutrients metabolism